RNA biosynthesis > transcriptional regulation > transcription factor (S1Fa)
Tripterygium wilfordii, MapMan bin assignment (PLAZA 5.0)

Identifier: 15.5.31
Parent bin: RNA biosynthesis > transcriptional regulation

Genes assigned to this bin (2):
- TWI53G0682
- TWI74G0472
